Prephenate biosynthesis in Helicobacter muridarum

Class: Metabolic intermediate biosynthesis. Proteins placed by automatic annotation (unreviewed entries).

Sub-pathway: prephenate from chorismate
Step 1 of 1: chorismate mutase (EC 5.4.99.5); prephenate dehydratase (EC 4.2.1.51). Genes: pheA (NCTC12714_01154, A0A377PUU6)
  chorismate = prephenate [RHEA:13897]
  prephenate + H(+) = 3-phenylpyruvate + CO2 + H2O [RHEA:21648]
